D-alanine biosynthesis in Weizmannia acidilactici

Class: Amino-acid biosynthesis. Proteins placed by automatic annotation (unreviewed entries).

Sub-pathway: D-alanine from L-alanine
Step 1 of 1: alanine racemase (EC 5.1.1.1). Genes: BpJC7_29330 (A0A5J4JLW6)
  L-alanine = D-alanine [RHEA:20249]
